A KEGG organism pathway
Organism: Salvelinus namaycush (lake trout) (Eukaryotes > Animals > Fishes > other Teleostei)
Projected from a reference pathway through KEGG orthologs, so not all of it need apply to this organism.

Reaction sequence 1:
Step 1: Acyl-CoA + Acetyl-CoA => 3-Oxoacyl-CoA. Acyl-CoA + Acetyl-CoA <=> CoA + 3-Oxoacyl-CoA (R00391, EC 2.3.1.16). Catalysed by acetyl-CoA acyltransferase 2: acaa2 (120039009), 120054931; acetyl-CoA acyltransferase: hadhb (120035874).
Step 2: 3-Oxoacyl-CoA <=> (3S)-3-Hydroxyacyl-CoA. (3S)-3-Hydroxyacyl-CoA + NAD+ <=> 3-Oxoacyl-CoA + NADH + H+ (R01778, EC 1.1.1.211, 1.1.1.35). Catalysed by 3-hydroxyacyl-CoA dehydrogenase: 120034900, 120034902; enoyl-CoA hydratase / long-chain 3-hydroxyacyl-CoA dehydrogenase: 120023184, 120060492.
Step 3: (3S)-3-Hydroxyacyl-CoA <=> trans-2,3-Dehydroacyl-CoA. (3S)-3-Hydroxyacyl-CoA <=> trans-2,3-Dehydroacyl-CoA + H2O (R02685, EC 4.2.1.17). Catalysed by enoyl-CoA hydratase: echs1 (120017488); enoyl-CoA hydratase / long-chain 3-hydroxyacyl-CoA dehydrogenase: 120023184, 120060492.
Step 4: trans-2,3-Dehydroacyl-CoA => Acyl-CoA. Acyl-CoA + NADP+ <=> trans-2,3-Dehydroacyl-CoA + NADPH + H+ (R07162, EC 1.3.1.38). Catalysed by mitochondrial enoyl-[acyl-carrier protein] reductase / trans-2-enoyl-CoA reductase: 120019692, 120048315.
Step 5: From the substrate of step 1: Butanoyl-CoA + Acetyl-CoA => 3-Oxohexanoyl-CoA. Acetyl-CoA + Butanoyl-CoA <=> CoA + 3-Oxohexanoyl-CoA (R01177, EC 2.3.1.16). Catalysed by acetyl-CoA acyltransferase 2: acaa2, 120054931; acetyl-CoA acyltransferase: hadhb.
Step 6: 3-Oxohexanoyl-CoA <=> (S)-Hydroxyhexanoyl-CoA. (S)-Hydroxyhexanoyl-CoA + NAD+ <=> 3-Oxohexanoyl-CoA + NADH + H+ (R04748, EC 1.1.1.211, 1.1.1.35). Catalysed by 3-hydroxyacyl-CoA dehydrogenase: 120034900, 120034902; enoyl-CoA hydratase / long-chain 3-hydroxyacyl-CoA dehydrogenase: 120023184, 120060492.
Step 7: (S)-Hydroxyhexanoyl-CoA <=> trans-Hex-2-enoyl-CoA. (S)-Hydroxyhexanoyl-CoA <=> trans-Hex-2-enoyl-CoA + H2O (R04749, EC 4.2.1.17). Catalysed by enoyl-CoA hydratase: echs1; enoyl-CoA hydratase / long-chain 3-hydroxyacyl-CoA dehydrogenase: 120023184, 120060492.
Step 8: trans-Hex-2-enoyl-CoA => Hexanoyl-CoA. trans-Hex-2-enoyl-CoA + NADPH + H+ <=> Hexanoyl-CoA + NADP+ (R06985, EC 1.3.1.38). Catalysed by mitochondrial enoyl-[acyl-carrier protein] reductase / trans-2-enoyl-CoA reductase: 120019692, 120048315.
Step 9: Hexanoyl-CoA + Acetyl-CoA => 3-Oxooctanoyl-CoA. Hexanoyl-CoA + Acetyl-CoA <=> CoA + 3-Oxooctanoyl-CoA (R04747, EC 2.3.1.16). Catalysed by acetyl-CoA acyltransferase 2: acaa2, 120054931; acetyl-CoA acyltransferase: hadhb.
Step 10: 3-Oxooctanoyl-CoA <=> (S)-3-Hydroxyoctanoyl-CoA. (S)-3-Hydroxyoctanoyl-CoA + NAD+ <=> 3-Oxooctanoyl-CoA + NADH + H+ (R04745, EC 1.1.1.211, 1.1.1.35). Catalysed by 3-hydroxyacyl-CoA dehydrogenase: 120034900, 120034902; enoyl-CoA hydratase / long-chain 3-hydroxyacyl-CoA dehydrogenase: 120023184, 120060492.
Step 11: (S)-3-Hydroxyoctanoyl-CoA <=> trans-Oct-2-enoyl-CoA. (S)-3-Hydroxyoctanoyl-CoA <=> trans-Oct-2-enoyl-CoA + H2O (R04746, EC 4.2.1.17). Catalysed by enoyl-CoA hydratase: echs1; enoyl-CoA hydratase / long-chain 3-hydroxyacyl-CoA dehydrogenase: 120023184, 120060492.
Step 12: trans-Oct-2-enoyl-CoA => Octanoyl-CoA. Octanoyl-CoA + NADP+ <=> trans-Oct-2-enoyl-CoA + NADPH + H+ (R03776, EC 1.3.1.38). Catalysed by mitochondrial enoyl-[acyl-carrier protein] reductase / trans-2-enoyl-CoA reductase: 120019692, 120048315.
Step 13: Octanoyl-CoA + Acetyl-CoA => 3-Oxodecanoyl-CoA. Octanoyl-CoA + Acetyl-CoA <=> CoA + 3-Oxodecanoyl-CoA (R03778, EC 2.3.1.16). Catalysed by acetyl-CoA acyltransferase 2: acaa2, 120054931; acetyl-CoA acyltransferase: hadhb.
Step 14: 3-Oxodecanoyl-CoA <=> (S)-Hydroxydecanoyl-CoA. (S)-Hydroxydecanoyl-CoA + NAD+ <=> 3-Oxodecanoyl-CoA + NADH + H+ (R04743, EC 1.1.1.211, 1.1.1.35). Catalysed by 3-hydroxyacyl-CoA dehydrogenase: 120034900, 120034902; enoyl-CoA hydratase / long-chain 3-hydroxyacyl-CoA dehydrogenase: 120023184, 120060492.
Step 15: (S)-Hydroxydecanoyl-CoA <=> trans-Dec-2-enoyl-CoA. (S)-Hydroxydecanoyl-CoA <=> trans-Dec-2-enoyl-CoA + H2O (R04744, EC 4.2.1.17). Catalysed by enoyl-CoA hydratase: echs1; enoyl-CoA hydratase / long-chain 3-hydroxyacyl-CoA dehydrogenase: 120023184, 120060492.
Step 16: trans-Dec-2-enoyl-CoA => Decanoyl-CoA. Decanoyl-CoA + NADP+ <=> trans-Dec-2-enoyl-CoA + NADPH + H+ (R04753, EC 1.3.1.38). Catalysed by mitochondrial enoyl-[acyl-carrier protein] reductase / trans-2-enoyl-CoA reductase: 120019692, 120048315.
Step 17: Decanoyl-CoA + Acetyl-CoA => 3-Oxododecanoyl-CoA. Decanoyl-CoA + Acetyl-CoA <=> CoA + 3-Oxododecanoyl-CoA (R04742, EC 2.3.1.16). Catalysed by acetyl-CoA acyltransferase 2: acaa2, 120054931; acetyl-CoA acyltransferase: hadhb.
Step 18: 3-Oxododecanoyl-CoA <=> (S)-3-Hydroxydodecanoyl-CoA. (S)-3-Hydroxydodecanoyl-CoA + NAD+ <=> 3-Oxododecanoyl-CoA + NADH + H+ (R04741, EC 1.1.1.211, 1.1.1.35). Catalysed by 3-hydroxyacyl-CoA dehydrogenase: 120034900, 120034902; enoyl-CoA hydratase / long-chain 3-hydroxyacyl-CoA dehydrogenase: 120023184, 120060492.
Step 19: (S)-3-Hydroxydodecanoyl-CoA <=> 2-trans-Dodecenoyl-CoA. (S)-3-Hydroxydodecanoyl-CoA <=> 2-trans-Dodecenoyl-CoA + H2O (R04170, EC 4.2.1.17). Catalysed by enoyl-CoA hydratase: echs1; enoyl-CoA hydratase / long-chain 3-hydroxyacyl-CoA dehydrogenase: 120023184, 120060492.
Step 20: 2-trans-Dodecenoyl-CoA => Lauroyl-CoA. Lauroyl-CoA + NADP+ <=> 2-trans-Dodecenoyl-CoA + NADPH + H+ (R03856, EC 1.3.1.38). Catalysed by mitochondrial enoyl-[acyl-carrier protein] reductase / trans-2-enoyl-CoA reductase: 120019692, 120048315.
Step 21: Lauroyl-CoA + Acetyl-CoA => 3-Oxotetradecanoyl-CoA. Lauroyl-CoA + Acetyl-CoA <=> CoA + 3-Oxotetradecanoyl-CoA (R03858, EC 2.3.1.16). Catalysed by acetyl-CoA acyltransferase 2: acaa2, 120054931; acetyl-CoA acyltransferase: hadhb.
Step 22: 3-Oxotetradecanoyl-CoA <=> (S)-3-Hydroxytetradecanoyl-CoA. (S)-3-Hydroxytetradecanoyl-CoA + NAD+ <=> 3-Oxotetradecanoyl-CoA + NADH (R04739, EC 1.1.1.211, 1.1.1.35). Catalysed by 3-hydroxyacyl-CoA dehydrogenase: 120034900, 120034902; enoyl-CoA hydratase / long-chain 3-hydroxyacyl-CoA dehydrogenase: 120023184, 120060492.
Step 23: (S)-3-Hydroxytetradecanoyl-CoA <=> trans-Tetradec-2-enoyl-CoA. (S)-3-Hydroxytetradecanoyl-CoA <=> trans-Tetradec-2-enoyl-CoA + H2O (R04740, EC 4.2.1.17). Catalysed by enoyl-CoA hydratase: echs1; enoyl-CoA hydratase / long-chain 3-hydroxyacyl-CoA dehydrogenase: 120023184, 120060492.
Step 24: trans-Tetradec-2-enoyl-CoA => Tetradecanoyl-CoA. Tetradecanoyl-CoA + NADP+ <=> trans-Tetradec-2-enoyl-CoA + NADPH + H+ (R03989, EC 1.3.1.38). Catalysed by mitochondrial enoyl-[acyl-carrier protein] reductase / trans-2-enoyl-CoA reductase: 120019692, 120048315.
Step 25: Tetradecanoyl-CoA + Acetyl-CoA => 3-Oxopalmitoyl-CoA. Tetradecanoyl-CoA + Acetyl-CoA <=> CoA + 3-Oxopalmitoyl-CoA (R03991, EC 2.3.1.16). Catalysed by acetyl-CoA acyltransferase 2: acaa2, 120054931; acetyl-CoA acyltransferase: hadhb.
Step 26: 3-Oxopalmitoyl-CoA <=> (S)-3-Hydroxyhexadecanoyl-CoA. (S)-3-Hydroxyhexadecanoyl-CoA + NAD+ <=> 3-Oxopalmitoyl-CoA + NADH + H+ (R04737, EC 1.1.1.211, 1.1.1.35). Catalysed by 3-hydroxyacyl-CoA dehydrogenase: 120034900, 120034902; enoyl-CoA hydratase / long-chain 3-hydroxyacyl-CoA dehydrogenase: 120023184, 120060492.
Step 27: (S)-3-Hydroxyhexadecanoyl-CoA <=> trans-Hexadec-2-enoyl-CoA. (S)-3-Hydroxyhexadecanoyl-CoA <=> trans-Hexadec-2-enoyl-CoA + H2O (R04738, EC 4.2.1.17). Catalysed by enoyl-CoA hydratase: echs1; enoyl-CoA hydratase / long-chain 3-hydroxyacyl-CoA dehydrogenase: 120023184, 120060492.
Step 28: trans-Hexadec-2-enoyl-CoA => Palmitoyl-CoA. Palmitoyl-CoA + NADP+ <=> trans-Hexadec-2-enoyl-CoA + NADPH + H+ (R01278, EC 1.3.1.38). Catalysed by mitochondrial enoyl-[acyl-carrier protein] reductase / trans-2-enoyl-CoA reductase: 120019692, 120048315.

Further reactions:
Palmitoyl-CoA => Hexadecanoic acid. Palmitoyl-CoA + H2O <=> CoA + Hexadecanoic acid (R01274, EC 3.1.2.2, 3.1.2.22). Catalysed by acyl-coenzyme A thioesterase 1/2/4: 120019199, 120024269, 120034151, 120044044, 120052376; palmitoyl-protein thioesterase: ppt1 (120022176), 120022656, 120026877, 120027186, 120031094; acyl-coenzyme A thioesterase 7: acot7 (120059409).
Malonyl-CoA + Very-long-chain acyl-CoA => Very-long-chain 3-oxoacyl-CoA. Very-long-chain acyl-CoA + Malonyl-CoA <=> Very-long-chain 3-oxoacyl-CoA + CO2 + CoA (R10825, EC 2.3.1.199). Catalysed by elongation of very long chain fatty acids protein 6: 120030030, 120045612, 120046220, elovl6 (120048038), 120062248; elongation of very long chain fatty acids protein 2: elovl2 (120028158); elongation of very long chain fatty acids protein 5: elovl5 (120029333), 120046642; elongation of very long chain fatty acids protein 1: 120019825, elovl1b (120053657), 120054405, 120055282; elongation of very long chain fatty acids protein 4: 120019447, 120024592, 120038496, 120039001, 120053356, 120054630, 120055884; elongation of very long chain fatty acids protein 7: 120025950, 120055457, 120063378.
Very-long-chain 3-oxoacyl-CoA => Very-long-chain (3R)-3-hydroxyacyl-CoA. Very-long-chain (3R)-3-hydroxyacyl-CoA + NADP+ <=> Very-long-chain 3-oxoacyl-CoA + NADPH + H+ (R10826, EC 1.1.1.330). Catalysed by 17beta-estradiol 17-dehydrogenase / very-long-chain 3-oxoacyl-CoA reductase: hsd17b12b (120049888), hsd20b2 (120057113), hsd17b12a (120066617).
Very-long-chain (3R)-3-hydroxyacyl-CoA => Very-long-chain trans-2,3-dehydroacyl-CoA. Very-long-chain (3R)-3-hydroxyacyl-CoA <=> Very-long-chain trans-2,3-dehydroacyl-CoA + H2O (R10827, EC 4.2.1.134). Catalysed by very-long-chain (3R)-3-hydroxyacyl-CoA dehydratase: 120028088, hacd4 (120030382), 120037726, 120048369, 120051155, 120058332, hacd2 (120064254).
Very-long-chain trans-2,3-dehydroacyl-CoA => Long-chain acyl-CoA. Very-long-chain acyl-CoA + NADP+ <=> Very-long-chain trans-2,3-dehydroacyl-CoA + NADPH + H+ (R10828, EC 1.3.1.93). Catalysed by very-long-chain enoyl-CoA reductase: 120027677, 120034433, tecrb (120040317), 120041688, 120044634, 120050274.
Long-chain acyl-CoA => Long-chain fatty acid. Long-chain acyl-CoA + H2O <=> Long-chain fatty acid + CoA (R09450, EC 3.1.2.2). Catalysed by acyl-coenzyme A thioesterase 1/2/4: 120019199, 120024269, 120034151, 120044044, 120052376; acyl-coenzyme A thioesterase THEM4: them4 (120048794); acyl-coenzyme A thioesterase 7: acot7; acyl-coenzyme A thioesterase MBLAC2: mblac2 (120063044).

Compounds on the reference map, across all species:
Acetyl-CoA; Acyl-CoA; Malonyl-CoA; Butanoyl-CoA; Palmitoyl-CoA; Fatty acid; Hexadecanoic acid; 3-Oxoacyl-CoA; 2,3-Dehydroacyl-CoA; Long-chain fatty acid; (3S)-3-Hydroxyacyl-CoA; trans-2,3-Dehydroacyl-CoA; Lauroyl-CoA; Octanoyl-CoA; Tetradecanoyl-CoA; Long-chain acyl-CoA; 2-trans-Dodecenoyl-CoA; (S)-3-Hydroxyhexadecanoyl-CoA; 3-Oxopalmitoyl-CoA; (S)-3-Hydroxytetradecanoyl-CoA; 3-Oxotetradecanoyl-CoA; (S)-3-Hydroxydodecanoyl-CoA; 3-Oxododecanoyl-CoA; (S)-Hydroxydecanoyl-CoA; 3-Oxodecanoyl-CoA; (S)-3-Hydroxyoctanoyl-CoA; 3-Oxooctanoyl-CoA; (S)-Hydroxyhexanoyl-CoA; 3-Oxohexanoyl-CoA; Hexanoyl-CoA; trans-Hex-2-enoyl-CoA; trans-Hexadec-2-enoyl-CoA; trans-Tetradec-2-enoyl-CoA; Decanoyl-CoA; trans-Dec-2-enoyl-CoA; trans-Oct-2-enoyl-CoA; Very-long-chain acyl-CoA; Very-long-chain 3-oxoacyl-CoA; Very-long-chain (3R)-3-hydroxyacyl-CoA; Very-long-chain trans-2,3-dehydroacyl-CoA

The pathway described above: Fatty acid elongation - Salvelinus namaycush (lake trout)
KEGG pathway snh00062
Class: Metabolism > Lipid metabolism

Modules complete in this genome:
Fatty acid elongation in endoplasmic reticulum (M00415)
Fatty acid elongation in mitochondria (M00085)

Related pathways:
Fatty acid degradation
